Organism: Arabidopsis thaliana
Source: MapMan bin assignment (PLAZA 5.0)

Genes assigned to this bin (1):
- psaI (photosystem I subunit VIII)

MapMan bin: Photosynthesis > photophosphorylation > photosystem I > PS-I complex > component PsaI
Identifier: 1.1.4.2.9
Parent bin: Photosynthesis > photophosphorylation > photosystem I > PS-I complex
